MapMan bin: Enzyme classification > EC_1 oxidoreductases > EC_1.4 oxidoreductase acting on CH-NH2 group of donor
Species: Lotus japonicus
Database: MapMan bin assignment (MapMan store resource 543)
Identifier: 50.1.4
Parent bin: Enzyme classification > EC_1 oxidoreductases

Genes assigned to this bin (3):
- lotjagi1g1v0196200
- lotjagi1g1v0349900
- lotjagi4g1v0157600
